Glycine, serine and threonine metabolism - Ziziphus jujuba (Chinese jujube)
KEGG pathway zju00260
Organism: Ziziphus jujuba (Chinese jujube) (Eukaryotes > Plants > Eudicots > Buckthorn family)
The steps and any description are KEGG's general ones. This genome's genes are matched to them by orthology.
Class: Metabolism > Amino acid metabolism

Threonine biosynthesis, aspartate => homoserine => threonine (module M00018, complete in this genome):
(1) L-Aspartate => 4-Phospho-L-aspartate. ATP + L-Aspartate <=> ADP + 4-Phospho-L-aspartate (R00480, EC 2.7.2.4). Catalysed by aspartate kinase: 107427957, 107429585, 107429704; bifunctional aspartokinase / homoserine dehydrogenase 1: 107423468.
(2) 4-Phospho-L-aspartate => L-Aspartate 4-semialdehyde. L-Aspartate 4-semialdehyde + Orthophosphate + NADP+ <=> 4-Phospho-L-aspartate + NADPH + H+ (R02291, EC 1.2.1.11). Catalysed by aspartate-semialdehyde dehydrogenase: 125418739.
(3) L-Aspartate 4-semialdehyde <=> L-Homoserine. L-Homoserine + NAD+ <=> L-Aspartate 4-semialdehyde + NADH + H+ (R01773, EC 1.1.1.3). Catalysed by bifunctional aspartokinase / homoserine dehydrogenase 1: 107423468. Alternatively: L-Homoserine + NADP+ <=> L-Aspartate 4-semialdehyde + NADPH + H+ (R01775, EC 1.1.1.3). Catalysed by bifunctional aspartokinase / homoserine dehydrogenase 1: 107423468.
(4) L-Homoserine => O-Phospho-L-homoserine. ATP + L-Homoserine <=> ADP + O-Phospho-L-homoserine (R01771, EC 2.7.1.39). Catalysed by homoserine kinase: 107427187.
(5) O-Phospho-L-homoserine => L-Threonine. O-Phospho-L-homoserine + H2O <=> L-Threonine + Orthophosphate (R01466, EC 4.2.3.1). Catalysed by threonine synthase: 107424133, 107435796.

Serine biosynthesis, glycerate-3P => serine (module M00020, complete in this genome):
(1) 3-Phospho-D-glycerate <=> 3-Phosphonooxypyruvate. 3-Phospho-D-glycerate + NAD+ <=> 3-Phosphonooxypyruvate + NADH + H+ (R01513, EC 1.1.1.95). Catalysed by D-3-phosphoglycerate dehydrogenase / 2-oxoglutarate reductase: 107406999, 107433022.
(2) 3-Phosphonooxypyruvate <=> O-Phospho-L-serine. O-Phospho-L-serine + 2-Oxoglutarate <=> 3-Phosphonooxypyruvate + L-Glutamate (R04173, EC 2.6.1.52). Catalysed by phosphoserine aminotransferase: 107424359.
(3) O-Phospho-L-serine => L-Serine. O-Phospho-L-serine + H2O <=> L-Serine + Orthophosphate (R00582, EC 3.1.3.3). Catalysed by phosphoserine phosphatase: 107419044.

Betaine biosynthesis, choline => betaine (module M00555, complete in this genome):
(1) Choline => Betaine aldehyde. Choline + Oxygen + 2 Reduced ferredoxin + 2 H+ <=> Betaine aldehyde + 2 H2O + 2 Oxidized ferredoxin (R07409, EC 1.14.15.7). Catalysed by choline monooxygenase: 107424321.
(2) Betaine aldehyde => Betaine. Betaine aldehyde + NAD+ + H2O <=> Betaine + NADH + 2 H+ (R02565, EC 1.2.1.8). Catalysed by betaine-aldehyde dehydrogenase: 107405416; aldehyde dehydrogenase family 7 member A1: 107423905. Alternatively: Betaine aldehyde + NADP+ + H2O <=> Betaine + NADPH + 2 H+ (R02566, EC 1.2.1.8). Catalysed by betaine-aldehyde dehydrogenase: 107405416; aldehyde dehydrogenase family 7 member A1: 107423905.

Glycine cleavage system (module M00621, complete in this genome):
(1) Glycine + Lipoylprotein <=> [Protein]-S8-aminomethyldihydrolipoyllysine + CO2 (R03425, EC 1.4.4.2). Catalysed by glycine cleavage system P protein (glycine dehydrogenase): 107420125.
(2) [Protein]-S8-aminomethyldihydrolipoyllysine + Tetrahydrofolate <=> Dihydrolipoylprotein + 5,10-Methylenetetrahydrofolate + Ammonia (R04125, EC 2.1.2.10). Catalysed by glycine cleavage system T protein (aminomethyltransferase): 107404484.
(3) Dihydrolipoylprotein => Lipoylprotein. Dihydrolipoylprotein + NAD+ <=> Lipoylprotein + NADH + H+ (R03815, EC 1.8.1.4). Catalysed by dihydrolipoyl dehydrogenase: 107433276, 107433340.
(4) From the substrate of step 2: Glycine + Tetrahydrofolate => Ammonia + 5,10-Methylenetetrahydrofolate. Glycine + Tetrahydrofolate + NAD+ <=> 5,10-Methylenetetrahydrofolate + Ammonia + CO2 + NADH + H+ (R01221, EC 1.4.1.27). Catalysed by glycine cleavage system P protein (glycine dehydrogenase): 107420125; dihydrolipoyl dehydrogenase: 107433276, 107433340; glycine cleavage system T protein (aminomethyltransferase): 107404484; glycine cleavage system H protein: 107416860, 107419686, 107430490.

Betaine degradation, bacteria, betaine => pyruvate (module M00975, partly present):
(1) Betaine => N,N-Dimethylglycine. Reaction R13016. No gene is listed for this step.
(2) N,N-Dimethylglycine => Sarcosine. Reaction R01564 or R01565 or R13028. No gene is listed for this step.
(3) Sarcosine => Glycine. Sarcosine + H2O + Oxygen <=> Glycine + Formaldehyde + Hydrogen peroxide (R00610, EC 1.5.3.1). Catalysed by sarcosine oxidase / L-pipecolate oxidase: 107429922.
(4) Glycine <=> L-Serine. 5,10-Methylenetetrahydrofolate + Glycine + H2O <=> Tetrahydrofolate + L-Serine (R00945, EC 2.1.2.1). Catalysed by glycine hydroxymethyltransferase: 107415199, 107419013, 107420981, 107421349, 107422362, 107425121.
(5) L-Serine => Pyruvate. L-Serine <=> Pyruvate + Ammonia (R00220, EC 4.3.1.19). Catalysed by threonine dehydratase: 107432042.

Further reactions:
L-Threonine <=> Glycine. L-Threonine <=> Glycine + Acetaldehyde (R00751, EC 4.1.2.48). Catalysed by threonine aldolase: 107412325.
Aminoacetone => Methylglyoxal. Aminoacetone + H2O + Oxygen <=> Methylglyoxal + Ammonia + Hydrogen peroxide (R02529, EC 1.4.3.21). Catalysed by primary-amine oxidase: 107418311, 107419477, 107421646, 107423187, 107423189, 107423190, 107423201, 107423205, 107428609.
Glycine <=> Glyoxylate. Glycine + 2-Oxoglutarate <=> Glyoxylate + L-Glutamate (R00372, EC 2.6.1.4, 2.6.1.44). Catalysed by alanine-glyoxylate transaminase / (R)-3-amino-2-methylpropionate-pyruvate transaminase: 107431291, 125423957; alanine-glyoxylate transaminase / serine-glyoxylate transaminase / serine-pyruvate transaminase: 107410735; glutamate--glyoxylate aminotransferase: 107428611.
Glycine <=> L-Allothreonine. L-Allothreonine <=> Glycine + Acetaldehyde (R06171, EC 4.1.2.48). Catalysed by threonine aldolase: 107412325.
L-Threonine => 2-Oxobutanoate. L-Threonine <=> 2-Oxobutanoate + Ammonia (R00996, EC 4.3.1.19). Catalysed by threonine dehydratase: 107432042.
L-Serine <=> Hydroxypyruvate. L-Serine + Pyruvate <=> Hydroxypyruvate + L-Alanine (R00585, EC 2.6.1.51). Catalysed by alanine-glyoxylate transaminase / serine-glyoxylate transaminase / serine-pyruvate transaminase: 107410735.
L-Serine <=> Glycine. L-Serine + Glyoxylate <=> Hydroxypyruvate + Glycine (R00588, EC 2.6.1.45). Catalysed by alanine-glyoxylate transaminase / serine-glyoxylate transaminase / serine-pyruvate transaminase: 107410735.
L-Serine <=> D-Serine (R00589, EC 5.1.1.18). Catalysed by serine racemase: 107429891.
L-Serine => L-Tryptophan. L-Serine + Indoleglycerol phosphate <=> L-Tryptophan + D-Glyceraldehyde 3-phosphate + H2O (R02722, EC 4.2.1.20). Catalysed by tryptophan synthase alpha chain: 107425887; tryptophan synthase beta chain: 107421024, 107421078, 107432308; tryptophan synthase beta chain: 107416482.
D-Glycerate <=> Hydroxypyruvate. D-Glycerate + NAD+ <=> Hydroxypyruvate + NADH + H+ (R01388, EC 1.1.1.29, 1.1.1.81). Catalysed by glycerate dehydrogenase: 107427284; glyoxylate/hydroxypyruvate reductase: 107432636, 107432643.
D-Glycerate <=> Hydroxypyruvate. D-Glycerate + NADP+ <=> Hydroxypyruvate + NADPH + H+ (R01392, EC 1.1.1.79, 1.1.1.81). Catalysed by glyoxylate/hydroxypyruvate reductase: 107432636, 107432643.
D-Glycerate => 3-Phospho-D-glycerate. ATP + D-Glycerate <=> ADP + 3-Phospho-D-glycerate (R01514, EC 2.7.1.31). Catalysed by D-glycerate 3-kinase: 107406692.
2-Phospho-D-glycerate <=> 3-Phospho-D-glycerate (R01518, EC 5.4.2.11, 5.4.2.12). Catalysed by 2,3-bisphosphoglycerate-dependent phosphoglycerate mutase: 107420955, 107425424; 2,3-bisphosphoglycerate-independent phosphoglycerate mutase: 107431219; 2,3-bisphosphoglycerate-dependent phosphoglycerate mutase: 107410587.

Modules complete in this genome:
Serine biosynthesis, glycerate-3P => serine (M00020)
Threonine biosynthesis, aspartate => homoserine => threonine (M00018)
Betaine biosynthesis, choline => betaine (M00555)
Glycine cleavage system (M00621)
